A KEGG organism pathway
Organism: Shewanella dokdonensis (Prokaryotes > Bacteria > other Gammaproteobacteria > Shewanella)
The steps and any description are KEGG's general ones. This genome's genes are matched to them by orthology.

Reactions:
- 1-Hydroxymethylnaphthalene => 1-Naphthaldehyde. 1-Hydroxymethylnaphthalene + NAD+ <=> 1-Naphthaldehyde + NADH + H+ (R06917, EC 1.1.1.1). Catalysed by alcohol dehydrogenase: yiaY (KHX94_04355).
- (2-Naphthyl)methanol => 2-Naphthaldehyde. (2-Naphthyl)methanol + NAD+ <=> 2-Naphthaldehyde + NADH + H+ (R06927, EC 1.1.1.1). Catalysed by alcohol dehydrogenase: yiaY.

Name of this pathway: Naphthalene degradation - Shewanella dokdonensis
KEGG pathway sdk00626
Class: Metabolism > Xenobiotics biodegradation and metabolism
